CTP biosynthesis via de novo pathway in Xylaria flabelliformis

Class: Pyrimidine metabolism. Proteins placed by automatic annotation (unreviewed entries).

Sub-pathway: CTP from UDP
Step 2 of 2: CTP synthase (glutamine hydrolyzing) (EC 6.3.4.2). Genes: FHL15_002324 (A0A553I9Z3)
  UTP + L-glutamine + ATP + H2O = CTP + L-glutamate + ADP + phosphate + 2 H(+) [RHEA:26426]

Not placed at a step:
Other members. Genes: FHL15_006857 (A0A553HWB0)
